Organism: Momordica charantia. Proteins placed by automatic annotation (unreviewed entries).

Sub-pathway: succinate from succinyl-CoA (ligase route)
Step 1 of 1: succinate--CoA ligase (ADP-forming) (EC 6.2.1.5). Genes: LOC111008914 (A0A6J1C7C8), LOC111024197 (A0A6J1DWQ4)
  succinate + ATP + CoA = succinyl-CoA + ADP + phosphate [RHEA:17661]

Sub-pathway: fumarate from succinate (eukaryal route)
Step 1 of 1: succinate dehydrogenase (EC 1.3.5.1). Genes: LOC111008239 (A0A6J1C499), LOC111008137 (A0A6J1C7J5), LOC111021478 (A0A6J1DJI7)
  a quinone + succinate = fumarate + a quinol [RHEA:40523]

Not placed at a step:
Other members. Genes: LOC111024197 (A0A6J1DTC6)

Pathway: tricarboxylic acid cycle (carbohydrate metabolism) in Momordica charantia.
